A KEGG organism pathway
Organism: Streptomyces pluripotens (Prokaryotes > Bacteria > Actinomycetota > Streptomyces)
Derived from the reference map by orthology, which does not show that the pathway is active here.

Reaction sequence 1
1. L-Glutamate => 4-Aminobutanoate. L-Glutamate <=> 4-Aminobutanoate + CO2 (R00261, EC 4.1.1.15). Catalysed by glutamate decarboxylase: LK06_013810, LK06_029230.
2. 4-Aminobutanoate <=> Succinate semialdehyde. 4-Aminobutanoate + 2-Oxoglutarate <=> Succinate semialdehyde + L-Glutamate (R01648, EC 2.6.1.19). Catalysed by 4-aminobutyrate aminotransferase: LK06_027715; 4-aminobutyrate aminotransferase / (S)-3-amino-2-methylpropionate transaminase / 5-aminovalerate transaminase: LK06_024580.
3. Succinate semialdehyde => Succinate. Succinate semialdehyde + NAD+ + H2O <=> Succinate + NADH + H+ (R00713, EC 1.2.1.16). Catalysed by succinate-semialdehyde dehydrogenase / glutarate-semialdehyde dehydrogenase: gabD2 (LK06_020140), LK06_002200. Alternatively: Succinate semialdehyde + NADP+ + H2O <=> Succinate + NADPH + H+ (R00714, EC 1.2.1.16, 1.2.1.79). Catalysed by succinate-semialdehyde dehydrogenase / glutarate-semialdehyde dehydrogenase: gabD2, LK06_002200.

Reaction sequence 2 (genes listed for only part of it)
1. Acetyl-CoA <=> Acetoacetyl-CoA. 2 Acetyl-CoA <=> CoA + Acetoacetyl-CoA (R00238, EC 2.3.1.9). Catalysed by acetyl-CoA C-acetyltransferase: LK06_030460, LK06_023355, LK06_028490, LK06_008600, LK06_019955, LK06_006990.
2. Acetoacetyl-CoA + Acetyl-CoA => (S)-3-Hydroxy-3-methylglutaryl-CoA. Reaction R01978. No gene is listed for this step.
3. (S)-3-Hydroxy-3-methylglutaryl-CoA => Acetoacetate + Acetyl-CoA. (S)-3-Hydroxy-3-methylglutaryl-CoA <=> Acetyl-CoA + Acetoacetate (R01360, EC 4.1.3.4). Catalysed by hydroxymethylglutaryl-CoA lyase: LK06_010700.
4. Acetoacetate <=> (R)-3-Hydroxybutanoate. (R)-3-Hydroxybutanoate + NAD+ <=> Acetoacetate + NADH + H+ (R01361, EC 1.1.1.30). Catalysed by 3-hydroxybutyrate dehydrogenase: LK06_030010.
5. From the product of step 3: Acetoacetate => Acetone. Reaction R01366. No gene is listed for this step.

Further reactions
* Acetoacetate => Acetoacetyl-CoA. ATP + Acetoacetate + CoA <=> AMP + Diphosphate + Acetoacetyl-CoA (R01357, EC 6.2.1.16). Catalysed by acetoacetyl-CoA synthetase: LK06_003710.
* Propan-2-ol <=> Acetone. Propan-2-ol + NAD+ <=> Acetone + NADH + H+ (R10703, EC 1.1.1.-). Catalysed by alcohol dehydrogenase: LK06_000150.
* Succinate <=> Fumarate. Quinone + Succinate <=> Hydroquinone + Fumarate (R02164, EC 1.3.5.1). Catalysed by succinate dehydrogenase flavoprotein subunit: LK06_021725, sdhA (LK06_001595), LK06_020470; succinate dehydrogenase iron-sulfur subunit: LK06_021720, LK06_001590, LK06_020465; succinate dehydrogenase cytochrome b subunit: LK06_001600, LK06_020480; succinate dehydrogenase membrane anchor subunit: LK06_020475.
* Pyruvate => Acetyl-CoA. Acetyl-CoA + Formate <=> CoA + Pyruvate (R00212, EC 2.3.1.54). Catalysed by formate C-acetyltransferase: LK06_029160.
* Pyruvate => (S)-2-Acetolactate. (S)-2-Acetolactate + CO2 <=> 2 Pyruvate (R00226, EC 2.2.1.6). Catalysed by acetolactate synthase I/II/III large subunit: LK06_023875, LK06_010650; acetolactate synthase I/III small subunit: LK06_023880.
* Pyruvate => Acetyl-CoA. 2 Reduced ferredoxin + Acetyl-CoA + CO2 + 2 H+ <=> 2 Oxidized ferredoxin + Pyruvate + CoA (R01196, EC 1.2.7.11). Catalysed by 2-oxoglutarate/2-oxoacid ferredoxin oxidoreductase subunit alpha: LK06_012670; 2-oxoglutarate/2-oxoacid ferredoxin oxidoreductase subunit beta: LK06_012675.
* Butanal => Butanoyl-CoA. Butanal + CoA + NAD+ <=> Butanoyl-CoA + NADH + H+ (R01172, EC 1.2.1.10). Catalysed by acetaldehyde dehydrogenase / alcohol dehydrogenase: LK06_029180; acetaldehyde dehydrogenase: LK06_002780.
* Crotonoyl-CoA <=> (S)-3-Hydroxybutanoyl-CoA. (S)-3-Hydroxybutanoyl-CoA <=> Crotonoyl-CoA + H2O (R03026, EC 4.2.1.17). Catalysed by enoyl-CoA hydratase: LK06_023620; 3-hydroxyacyl-CoA dehydrogenase / enoyl-CoA hydratase / 3-hydroxybutyryl-CoA epimerase: LK06_028495.
* (S)-3-Hydroxybutanoyl-CoA <=> Acetoacetyl-CoA. (S)-3-Hydroxybutanoyl-CoA + NAD+ <=> Acetoacetyl-CoA + NADH + H+ (R01975, EC 1.1.1.35). Catalysed by 3-hydroxyacyl-CoA dehydrogenase / enoyl-CoA hydratase / 3-hydroxybutyryl-CoA epimerase: LK06_028495.
* (S)-3-Hydroxybutanoyl-CoA <=> Acetoacetyl-CoA. (S)-3-Hydroxybutanoyl-CoA + NADP+ <=> Acetoacetyl-CoA + NADPH + H+ (R01976, EC 1.1.1.157). Catalysed by 3-hydroxybutyryl-CoA dehydrogenase: LK06_004765, LK06_023285, LK06_027870, LK06_015425.
* (S)-3-Hydroxybutanoyl-CoA <=> (R)-3-Hydroxybutanoyl-CoA (R03276, EC 5.1.2.3). Catalysed by 3-hydroxyacyl-CoA dehydrogenase / enoyl-CoA hydratase / 3-hydroxybutyryl-CoA epimerase: LK06_028495.
* Crotonoyl-CoA => Butanoyl-CoA. Butanoyl-CoA + NADP+ <=> Crotonoyl-CoA + NADPH + H+ (R09738, EC 1.3.1.86). Catalysed by crotonyl-CoA reductase: LK06_027860.
* Maleic acid <=> Fumarate (R01087, EC 5.2.1.1). Catalysed by maleate isomerase: LK06_010900.

The pathway described above: Butanoate metabolism - Streptomyces pluripotens
KEGG pathway splu00650
Class: Metabolism > Carbohydrate metabolism

Modules complete in this genome
* GABA (gamma-Aminobutyrate) shunt (M00027)
